Fatty acid degradation - Methylobacterium nodulans
KEGG pathway mno00071
Organism: Methylobacterium nodulans (Prokaryotes > Bacteria > Alphaproteobacteria > Methylobacterium)
Derived from the reference map by orthology, which does not show that the pathway is active here.
Class: Metabolism > Lipid metabolism

beta-Oxidation (module M00087, complete in this genome)
(1) Palmitoyl-CoA => trans-Hexadec-2-enoyl-CoA. Palmitoyl-CoA + FAD <=> trans-Hexadec-2-enoyl-CoA + FADH2 (R01279, EC 1.3.8.7). Catalysed by acyl-CoA dehydrogenase: Mnod_6788, Mnod_1203, Mnod_4672, Mnod_4418, Mnod_4413, Mnod_7774.
(2) trans-Hexadec-2-enoyl-CoA <=> (S)-3-Hydroxyhexadecanoyl-CoA. (S)-3-Hydroxyhexadecanoyl-CoA <=> trans-Hexadec-2-enoyl-CoA + H2O (R04738, EC 4.2.1.17). Catalysed by enoyl-CoA hydratase: Mnod_0153; 3-hydroxyacyl-CoA dehydrogenase / enoyl-CoA hydratase / 3-hydroxybutyryl-CoA epimerase: Mnod_5242.
(3) (S)-3-Hydroxyhexadecanoyl-CoA <=> 3-Oxopalmitoyl-CoA. (S)-3-Hydroxyhexadecanoyl-CoA + NAD+ <=> 3-Oxopalmitoyl-CoA + NADH + H+ (R04737, EC 1.1.1.35). Catalysed by 3-hydroxyacyl-CoA dehydrogenase / enoyl-CoA hydratase / 3-hydroxybutyryl-CoA epimerase: Mnod_5242; 3-hydroxyacyl-CoA dehydrogenase: Mnod_5442, Mnod_3360.
(4) 3-Oxopalmitoyl-CoA <=> Tetradecanoyl-CoA + Acetyl-CoA. Tetradecanoyl-CoA + Acetyl-CoA <=> CoA + 3-Oxopalmitoyl-CoA (R03991, EC 2.3.1.16). Catalysed by acetyl-CoA acyltransferase: Mnod_5443.
(5) Tetradecanoyl-CoA => trans-Tetradec-2-enoyl-CoA. Tetradecanoyl-CoA + FAD <=> trans-Tetradec-2-enoyl-CoA + FADH2 (R03990, EC 1.3.8.7). Catalysed by acyl-CoA dehydrogenase: Mnod_6788, Mnod_1203, Mnod_4672, Mnod_4418, Mnod_4413, Mnod_7774.
(6) trans-Tetradec-2-enoyl-CoA <=> (S)-3-Hydroxytetradecanoyl-CoA. (S)-3-Hydroxytetradecanoyl-CoA <=> trans-Tetradec-2-enoyl-CoA + H2O (R04740, EC 4.2.1.17). Catalysed by enoyl-CoA hydratase: Mnod_0153; 3-hydroxyacyl-CoA dehydrogenase / enoyl-CoA hydratase / 3-hydroxybutyryl-CoA epimerase: Mnod_5242.
(7) (S)-3-Hydroxytetradecanoyl-CoA <=> 3-Oxotetradecanoyl-CoA. (S)-3-Hydroxytetradecanoyl-CoA + NAD+ <=> 3-Oxotetradecanoyl-CoA + NADH (R04739, EC 1.1.1.35). Catalysed by 3-hydroxyacyl-CoA dehydrogenase / enoyl-CoA hydratase / 3-hydroxybutyryl-CoA epimerase: Mnod_5242; 3-hydroxyacyl-CoA dehydrogenase: Mnod_5442, Mnod_3360.
(8) 3-Oxotetradecanoyl-CoA <=> Lauroyl-CoA + Acetyl-CoA. Lauroyl-CoA + Acetyl-CoA <=> CoA + 3-Oxotetradecanoyl-CoA (R03858, EC 2.3.1.16). Catalysed by acetyl-CoA acyltransferase: Mnod_5443.
(9) Lauroyl-CoA => 2-trans-Dodecenoyl-CoA. Lauroyl-CoA + FAD <=> 2-trans-Dodecenoyl-CoA + FADH2 (R03857, EC 1.3.8.7). Catalysed by acyl-CoA dehydrogenase: Mnod_6788, Mnod_1203, Mnod_4672, Mnod_4418, Mnod_4413, Mnod_7774.
(10) 2-trans-Dodecenoyl-CoA <=> (S)-3-Hydroxydodecanoyl-CoA. (S)-3-Hydroxydodecanoyl-CoA <=> 2-trans-Dodecenoyl-CoA + H2O (R04170, EC 4.2.1.17). Catalysed by enoyl-CoA hydratase: Mnod_0153; 3-hydroxyacyl-CoA dehydrogenase / enoyl-CoA hydratase / 3-hydroxybutyryl-CoA epimerase: Mnod_5242.
(11) (S)-3-Hydroxydodecanoyl-CoA <=> 3-Oxododecanoyl-CoA. (S)-3-Hydroxydodecanoyl-CoA + NAD+ <=> 3-Oxododecanoyl-CoA + NADH + H+ (R04741, EC 1.1.1.35). Catalysed by 3-hydroxyacyl-CoA dehydrogenase / enoyl-CoA hydratase / 3-hydroxybutyryl-CoA epimerase: Mnod_5242; 3-hydroxyacyl-CoA dehydrogenase: Mnod_5442, Mnod_3360.
(12) 3-Oxododecanoyl-CoA <=> Decanoyl-CoA + Acetyl-CoA. Decanoyl-CoA + Acetyl-CoA <=> CoA + 3-Oxododecanoyl-CoA (R04742, EC 2.3.1.16). Catalysed by acetyl-CoA acyltransferase: Mnod_5443.
(13) Decanoyl-CoA => trans-Dec-2-enoyl-CoA. Decanoyl-CoA + FAD <=> trans-Dec-2-enoyl-CoA + FADH2 (R04754, EC 1.3.8.7). Catalysed by acyl-CoA dehydrogenase: Mnod_6788, Mnod_1203, Mnod_4672, Mnod_4418, Mnod_4413, Mnod_7774.
(14) trans-Dec-2-enoyl-CoA <=> (S)-Hydroxydecanoyl-CoA. (S)-Hydroxydecanoyl-CoA <=> trans-Dec-2-enoyl-CoA + H2O (R04744, EC 4.2.1.17). Catalysed by enoyl-CoA hydratase: Mnod_0153; 3-hydroxyacyl-CoA dehydrogenase / enoyl-CoA hydratase / 3-hydroxybutyryl-CoA epimerase: Mnod_5242.
(15) (S)-Hydroxydecanoyl-CoA <=> 3-Oxodecanoyl-CoA. (S)-Hydroxydecanoyl-CoA + NAD+ <=> 3-Oxodecanoyl-CoA + NADH + H+ (R04743, EC 1.1.1.35). Catalysed by 3-hydroxyacyl-CoA dehydrogenase: Mnod_5442, Mnod_3360.
(16) 3-Oxodecanoyl-CoA <=> Octanoyl-CoA + Acetyl-CoA. Octanoyl-CoA + Acetyl-CoA <=> CoA + 3-Oxodecanoyl-CoA (R03778, EC 2.3.1.16). Catalysed by acetyl-CoA acyltransferase: Mnod_5443.
(17) Octanoyl-CoA => trans-Oct-2-enoyl-CoA. Octanoyl-CoA + FAD <=> trans-Oct-2-enoyl-CoA + FADH2 (R03777, EC 1.3.8.7). Catalysed by acyl-CoA dehydrogenase: Mnod_6788, Mnod_1203, Mnod_4672, Mnod_4418, Mnod_4413, Mnod_7774.
(18) trans-Oct-2-enoyl-CoA <=> (S)-3-Hydroxyoctanoyl-CoA. (S)-3-Hydroxyoctanoyl-CoA <=> trans-Oct-2-enoyl-CoA + H2O (R04746, EC 4.2.1.17). Catalysed by enoyl-CoA hydratase: Mnod_0153; 3-hydroxyacyl-CoA dehydrogenase / enoyl-CoA hydratase / 3-hydroxybutyryl-CoA epimerase: Mnod_5242.
(19) (S)-3-Hydroxyoctanoyl-CoA <=> 3-Oxooctanoyl-CoA. (S)-3-Hydroxyoctanoyl-CoA + NAD+ <=> 3-Oxooctanoyl-CoA + NADH + H+ (R04745, EC 1.1.1.35). Catalysed by 3-hydroxyacyl-CoA dehydrogenase / enoyl-CoA hydratase / 3-hydroxybutyryl-CoA epimerase: Mnod_5242; 3-hydroxyacyl-CoA dehydrogenase: Mnod_5442, Mnod_3360.
(20) 3-Oxooctanoyl-CoA <=> Hexanoyl-CoA + Acetyl-CoA. Hexanoyl-CoA + Acetyl-CoA <=> CoA + 3-Oxooctanoyl-CoA (R04747, EC 2.3.1.16). Catalysed by acetyl-CoA acyltransferase: Mnod_5443.
(21) Hexanoyl-CoA => trans-Hex-2-enoyl-CoA. Hexanoyl-CoA + FAD <=> trans-Hex-2-enoyl-CoA + FADH2 (R04751, EC 1.3.8.1, 1.3.8.7). Catalysed by butyryl-CoA dehydrogenase: Mnod_3635; acyl-CoA dehydrogenase: Mnod_6788, Mnod_1203, Mnod_4672, Mnod_4418, Mnod_4413, Mnod_7774.
(22) trans-Hex-2-enoyl-CoA <=> (S)-Hydroxyhexanoyl-CoA. (S)-Hydroxyhexanoyl-CoA <=> trans-Hex-2-enoyl-CoA + H2O (R04749, EC 4.2.1.17). Catalysed by enoyl-CoA hydratase: Mnod_0153; 3-hydroxyacyl-CoA dehydrogenase / enoyl-CoA hydratase / 3-hydroxybutyryl-CoA epimerase: Mnod_5242.
(23) (S)-Hydroxyhexanoyl-CoA <=> 3-Oxohexanoyl-CoA. (S)-Hydroxyhexanoyl-CoA + NAD+ <=> 3-Oxohexanoyl-CoA + NADH + H+ (R04748, EC 1.1.1.35). Catalysed by 3-hydroxyacyl-CoA dehydrogenase / enoyl-CoA hydratase / 3-hydroxybutyryl-CoA epimerase: Mnod_5242; 3-hydroxyacyl-CoA dehydrogenase: Mnod_5442, Mnod_3360.
(24) 3-Oxohexanoyl-CoA <=> Butanoyl-CoA + Acetyl-CoA. Acetyl-CoA + Butanoyl-CoA <=> CoA + 3-Oxohexanoyl-CoA (R01177, EC 2.3.1.16, 2.3.1.9). Catalysed by acetyl-CoA C-acetyltransferase: Mnod_6744, Mnod_3980, Mnod_4781, Mnod_7471, Mnod_5240, Mnod_3077, Mnod_5443, Mnod_5917.
(25) Butanoyl-CoA => Crotonoyl-CoA. Butanoyl-CoA + FAD <=> FADH2 + Crotonoyl-CoA (R01175, EC 1.3.8.1, 1.3.8.7). Catalysed by butyryl-CoA dehydrogenase: Mnod_3635; acyl-CoA dehydrogenase: Mnod_6788, Mnod_1203, Mnod_4672, Mnod_4418, Mnod_4413, Mnod_7774.
(26) Crotonoyl-CoA <=> (S)-3-Hydroxybutanoyl-CoA. (S)-3-Hydroxybutanoyl-CoA <=> Crotonoyl-CoA + H2O (R03026, EC 4.2.1.17). Catalysed by enoyl-CoA hydratase: Mnod_0153; 3-hydroxyacyl-CoA dehydrogenase / enoyl-CoA hydratase / 3-hydroxybutyryl-CoA epimerase: Mnod_5242.
(27) (S)-3-Hydroxybutanoyl-CoA <=> Acetoacetyl-CoA. (S)-3-Hydroxybutanoyl-CoA + NAD+ <=> Acetoacetyl-CoA + NADH + H+ (R01975, EC 1.1.1.35). Catalysed by 3-hydroxyacyl-CoA dehydrogenase / enoyl-CoA hydratase / 3-hydroxybutyryl-CoA epimerase: Mnod_5242; 3-hydroxyacyl-CoA dehydrogenase: Mnod_5442, Mnod_3360.
(28) Acetoacetyl-CoA <=> Acetyl-CoA. 2 Acetyl-CoA <=> CoA + Acetoacetyl-CoA (R00238, EC 2.3.1.16, 2.3.1.9). Catalysed by acetyl-CoA C-acetyltransferase: Mnod_6744, Mnod_3980, Mnod_4781, Mnod_7471, Mnod_5240, Mnod_3077, Mnod_5443, Mnod_5917.

Further reactions
  Hexadecanoic acid <=> Palmitoyl-CoA. ATP + Hexadecanoic acid + CoA <=> AMP + Palmitoyl-CoA + Diphosphate (R01280, EC 6.2.1.3). Catalysed by long-chain-fatty-acid---CoA ligase: Mnod_0297, Mnod_5833, Mnod_0805, Mnod_6458.
  (S)-3-Hydroxybutanoyl-CoA <=> (R)-3-Hydroxybutanoyl-CoA (R03276, EC 5.1.2.3). Catalysed by 3-hydroxyacyl-CoA dehydrogenase / enoyl-CoA hydratase / 3-hydroxybutyryl-CoA epimerase: Mnod_5242.
  Acyl-carrier protein + Long-chain fatty acid <=> Long-chain acyl-[acyl-carrier protein]. ATP + Long-chain fatty acid + Acyl-carrier protein <=> AMP + Diphosphate + Long-chain acyl-[acyl-carrier protein] (R01406, EC 6.2.1.20). Catalysed by acyl-[acyl-carrier-protein]-phospholipid O-acyltransferase / long-chain-fatty-acid--[acyl-carrier-protein] ligase: Mnod_4512.
  Glutaryl-CoA => Crotonoyl-CoA. Glutaryl-CoA + FAD <=> FADH2 + Crotonoyl-CoA + CO2 (R02487, EC 1.3.8.6). Catalysed by glutaryl-CoA dehydrogenase: Mnod_1268.
  Primary alcohol <=> Aldehyde. Primary alcohol + NAD+ <=> Aldehyde + NADH + H+ (R00623, EC 1.1.1.1). Catalysed by alcohol dehydrogenase, propanol-preferring: Mnod_5387.
  Aldehyde <=> Fatty acid. Aldehyde + NAD+ + H2O <=> Fatty acid + NADH + H+ (R00631, EC 1.2.1.3). Catalysed by aldehyde dehydrogenase (NAD+): Mnod_2908, Mnod_5499.
  Oxidized rubredoxin => Reduced rubredoxin. 2 Reduced rubredoxin + NAD+ + H+ <=> 2 Oxidized rubredoxin + NADH (R02000, EC 1.18.1.3). Catalysed by 3-phenylpropionate/trans-cinnamate dioxygenase ferredoxin reductase component: Mnod_0328, Mnod_8460.

Modules complete in this genome
  beta-Oxidation, acyl-CoA synthesis (M00086)
  beta-Oxidation (M00087)
